UDP-N-acetyl-alpha-D-glucosamine biosynthesis in Zavarzinia compransoris

Class: Nucleotide-sugar biosynthesis. Proteins placed by automatic annotation (unreviewed entries).

Sub-pathway: UDP-N-acetyl-alpha-D-glucosamine from N-acetyl-alpha-D-glucosamine 1-phosphate
Step 1 of 1: UDP-N-acetylglucosamine diphosphorylase (EC 2.7.7.23); glucosamine-1-phosphate N-acetyltransferase (EC 2.3.1.157). Genes: glmU (DKG75_00540, A0A317EA18)
  N-acetyl-alpha-D-glucosamine 1-phosphate + UTP + H(+) = UDP-N-acetyl-alpha-D-glucosamine + diphosphate [RHEA:13509]
  alpha-D-glucosamine 1-phosphate + acetyl-CoA = N-acetyl-alpha-D-glucosamine 1-phosphate + CoA + H(+) [RHEA:13725]
